Fatty acid elongation - Pyrgilauda ruficollis (rufous-necked snowfinch)
KEGG pathway pruf00062
Organism: Pyrgilauda ruficollis (rufous-necked snowfinch) (Eukaryotes > Animals > Birds > Passeriformes)
The steps and any description are KEGG's general ones. This genome's genes are matched to them by orthology.
Class: Metabolism > Lipid metabolism

Fatty acid elongation in mitochondria (module M00085, complete in this genome):
1) Acyl-CoA + Acetyl-CoA => 3-Oxoacyl-CoA. Acyl-CoA + Acetyl-CoA <=> CoA + 3-Oxoacyl-CoA (R00391, EC 2.3.1.16). Catalysed by acetyl-CoA acyltransferase 2: ACAA2 (121350379); acetyl-CoA acyltransferase: HADHB (121358331).
2) 3-Oxoacyl-CoA <=> (3S)-3-Hydroxyacyl-CoA. (3S)-3-Hydroxyacyl-CoA + NAD+ <=> 3-Oxoacyl-CoA + NADH + H+ (R01778, EC 1.1.1.211, 1.1.1.35). Catalysed by 3-hydroxyacyl-CoA dehydrogenase: HADH (121360226); enoyl-CoA hydratase / long-chain 3-hydroxyacyl-CoA dehydrogenase: HADHA (121358327).
3) (3S)-3-Hydroxyacyl-CoA <=> trans-2,3-Dehydroacyl-CoA. (3S)-3-Hydroxyacyl-CoA <=> trans-2,3-Dehydroacyl-CoA + H2O (R02685, EC 4.2.1.17). Catalysed by enoyl-CoA hydratase: ECHS1 (121357585); enoyl-CoA hydratase / long-chain 3-hydroxyacyl-CoA dehydrogenase: HADHA.
4) trans-2,3-Dehydroacyl-CoA => Acyl-CoA. Acyl-CoA + NADP+ <=> trans-2,3-Dehydroacyl-CoA + NADPH + H+ (R07162, EC 1.3.1.38). Catalysed by mitochondrial enoyl-[acyl-carrier protein] reductase / trans-2-enoyl-CoA reductase: MECR (121359999).
5) From the substrate of step 1: Butanoyl-CoA + Acetyl-CoA => 3-Oxohexanoyl-CoA. Acetyl-CoA + Butanoyl-CoA <=> CoA + 3-Oxohexanoyl-CoA (R01177, EC 2.3.1.16). Catalysed by acetyl-CoA acyltransferase 2: ACAA2; acetyl-CoA acyltransferase: HADHB.
6) 3-Oxohexanoyl-CoA <=> (S)-Hydroxyhexanoyl-CoA. (S)-Hydroxyhexanoyl-CoA + NAD+ <=> 3-Oxohexanoyl-CoA + NADH + H+ (R04748, EC 1.1.1.211, 1.1.1.35). Catalysed by 3-hydroxyacyl-CoA dehydrogenase: HADH; enoyl-CoA hydratase / long-chain 3-hydroxyacyl-CoA dehydrogenase: HADHA.
7) (S)-Hydroxyhexanoyl-CoA <=> trans-Hex-2-enoyl-CoA. (S)-Hydroxyhexanoyl-CoA <=> trans-Hex-2-enoyl-CoA + H2O (R04749, EC 4.2.1.17). Catalysed by enoyl-CoA hydratase: ECHS1; enoyl-CoA hydratase / long-chain 3-hydroxyacyl-CoA dehydrogenase: HADHA.
8) trans-Hex-2-enoyl-CoA => Hexanoyl-CoA. trans-Hex-2-enoyl-CoA + NADPH + H+ <=> Hexanoyl-CoA + NADP+ (R06985, EC 1.3.1.38). Catalysed by mitochondrial enoyl-[acyl-carrier protein] reductase / trans-2-enoyl-CoA reductase: MECR.
9) Hexanoyl-CoA + Acetyl-CoA => 3-Oxooctanoyl-CoA. Hexanoyl-CoA + Acetyl-CoA <=> CoA + 3-Oxooctanoyl-CoA (R04747, EC 2.3.1.16). Catalysed by acetyl-CoA acyltransferase 2: ACAA2; acetyl-CoA acyltransferase: HADHB.
10) 3-Oxooctanoyl-CoA <=> (S)-3-Hydroxyoctanoyl-CoA. (S)-3-Hydroxyoctanoyl-CoA + NAD+ <=> 3-Oxooctanoyl-CoA + NADH + H+ (R04745, EC 1.1.1.211, 1.1.1.35). Catalysed by 3-hydroxyacyl-CoA dehydrogenase: HADH; enoyl-CoA hydratase / long-chain 3-hydroxyacyl-CoA dehydrogenase: HADHA.
11) (S)-3-Hydroxyoctanoyl-CoA <=> trans-Oct-2-enoyl-CoA. (S)-3-Hydroxyoctanoyl-CoA <=> trans-Oct-2-enoyl-CoA + H2O (R04746, EC 4.2.1.17). Catalysed by enoyl-CoA hydratase: ECHS1; enoyl-CoA hydratase / long-chain 3-hydroxyacyl-CoA dehydrogenase: HADHA.
12) trans-Oct-2-enoyl-CoA => Octanoyl-CoA. Octanoyl-CoA + NADP+ <=> trans-Oct-2-enoyl-CoA + NADPH + H+ (R03776, EC 1.3.1.38). Catalysed by mitochondrial enoyl-[acyl-carrier protein] reductase / trans-2-enoyl-CoA reductase: MECR.
13) Octanoyl-CoA + Acetyl-CoA => 3-Oxodecanoyl-CoA. Octanoyl-CoA + Acetyl-CoA <=> CoA + 3-Oxodecanoyl-CoA (R03778, EC 2.3.1.16). Catalysed by acetyl-CoA acyltransferase 2: ACAA2; acetyl-CoA acyltransferase: HADHB.
14) 3-Oxodecanoyl-CoA <=> (S)-Hydroxydecanoyl-CoA. (S)-Hydroxydecanoyl-CoA + NAD+ <=> 3-Oxodecanoyl-CoA + NADH + H+ (R04743, EC 1.1.1.211, 1.1.1.35). Catalysed by 3-hydroxyacyl-CoA dehydrogenase: HADH; enoyl-CoA hydratase / long-chain 3-hydroxyacyl-CoA dehydrogenase: HADHA.
15) (S)-Hydroxydecanoyl-CoA <=> trans-Dec-2-enoyl-CoA. (S)-Hydroxydecanoyl-CoA <=> trans-Dec-2-enoyl-CoA + H2O (R04744, EC 4.2.1.17). Catalysed by enoyl-CoA hydratase: ECHS1; enoyl-CoA hydratase / long-chain 3-hydroxyacyl-CoA dehydrogenase: HADHA.
16) trans-Dec-2-enoyl-CoA => Decanoyl-CoA. Decanoyl-CoA + NADP+ <=> trans-Dec-2-enoyl-CoA + NADPH + H+ (R04753, EC 1.3.1.38). Catalysed by mitochondrial enoyl-[acyl-carrier protein] reductase / trans-2-enoyl-CoA reductase: MECR.
17) Decanoyl-CoA + Acetyl-CoA => 3-Oxododecanoyl-CoA. Decanoyl-CoA + Acetyl-CoA <=> CoA + 3-Oxododecanoyl-CoA (R04742, EC 2.3.1.16). Catalysed by acetyl-CoA acyltransferase 2: ACAA2; acetyl-CoA acyltransferase: HADHB.
18) 3-Oxododecanoyl-CoA <=> (S)-3-Hydroxydodecanoyl-CoA. (S)-3-Hydroxydodecanoyl-CoA + NAD+ <=> 3-Oxododecanoyl-CoA + NADH + H+ (R04741, EC 1.1.1.211, 1.1.1.35). Catalysed by 3-hydroxyacyl-CoA dehydrogenase: HADH; enoyl-CoA hydratase / long-chain 3-hydroxyacyl-CoA dehydrogenase: HADHA.
19) (S)-3-Hydroxydodecanoyl-CoA <=> 2-trans-Dodecenoyl-CoA. (S)-3-Hydroxydodecanoyl-CoA <=> 2-trans-Dodecenoyl-CoA + H2O (R04170, EC 4.2.1.17). Catalysed by enoyl-CoA hydratase: ECHS1; enoyl-CoA hydratase / long-chain 3-hydroxyacyl-CoA dehydrogenase: HADHA.
20) 2-trans-Dodecenoyl-CoA => Lauroyl-CoA. Lauroyl-CoA + NADP+ <=> 2-trans-Dodecenoyl-CoA + NADPH + H+ (R03856, EC 1.3.1.38). Catalysed by mitochondrial enoyl-[acyl-carrier protein] reductase / trans-2-enoyl-CoA reductase: MECR.
21) Lauroyl-CoA + Acetyl-CoA => 3-Oxotetradecanoyl-CoA. Lauroyl-CoA + Acetyl-CoA <=> CoA + 3-Oxotetradecanoyl-CoA (R03858, EC 2.3.1.16). Catalysed by acetyl-CoA acyltransferase 2: ACAA2; acetyl-CoA acyltransferase: HADHB.
22) 3-Oxotetradecanoyl-CoA <=> (S)-3-Hydroxytetradecanoyl-CoA. (S)-3-Hydroxytetradecanoyl-CoA + NAD+ <=> 3-Oxotetradecanoyl-CoA + NADH (R04739, EC 1.1.1.211, 1.1.1.35). Catalysed by 3-hydroxyacyl-CoA dehydrogenase: HADH; enoyl-CoA hydratase / long-chain 3-hydroxyacyl-CoA dehydrogenase: HADHA.
23) (S)-3-Hydroxytetradecanoyl-CoA <=> trans-Tetradec-2-enoyl-CoA. (S)-3-Hydroxytetradecanoyl-CoA <=> trans-Tetradec-2-enoyl-CoA + H2O (R04740, EC 4.2.1.17). Catalysed by enoyl-CoA hydratase: ECHS1; enoyl-CoA hydratase / long-chain 3-hydroxyacyl-CoA dehydrogenase: HADHA.
24) trans-Tetradec-2-enoyl-CoA => Tetradecanoyl-CoA. Tetradecanoyl-CoA + NADP+ <=> trans-Tetradec-2-enoyl-CoA + NADPH + H+ (R03989, EC 1.3.1.38). Catalysed by mitochondrial enoyl-[acyl-carrier protein] reductase / trans-2-enoyl-CoA reductase: MECR.
25) Tetradecanoyl-CoA + Acetyl-CoA => 3-Oxopalmitoyl-CoA. Tetradecanoyl-CoA + Acetyl-CoA <=> CoA + 3-Oxopalmitoyl-CoA (R03991, EC 2.3.1.16). Catalysed by acetyl-CoA acyltransferase 2: ACAA2; acetyl-CoA acyltransferase: HADHB.
26) 3-Oxopalmitoyl-CoA <=> (S)-3-Hydroxyhexadecanoyl-CoA. (S)-3-Hydroxyhexadecanoyl-CoA + NAD+ <=> 3-Oxopalmitoyl-CoA + NADH + H+ (R04737, EC 1.1.1.211, 1.1.1.35). Catalysed by 3-hydroxyacyl-CoA dehydrogenase: HADH; enoyl-CoA hydratase / long-chain 3-hydroxyacyl-CoA dehydrogenase: HADHA.
27) (S)-3-Hydroxyhexadecanoyl-CoA <=> trans-Hexadec-2-enoyl-CoA. (S)-3-Hydroxyhexadecanoyl-CoA <=> trans-Hexadec-2-enoyl-CoA + H2O (R04738, EC 4.2.1.17). Catalysed by enoyl-CoA hydratase: ECHS1; enoyl-CoA hydratase / long-chain 3-hydroxyacyl-CoA dehydrogenase: HADHA.
28) trans-Hexadec-2-enoyl-CoA => Palmitoyl-CoA. Palmitoyl-CoA + NADP+ <=> trans-Hexadec-2-enoyl-CoA + NADPH + H+ (R01278, EC 1.3.1.38). Catalysed by mitochondrial enoyl-[acyl-carrier protein] reductase / trans-2-enoyl-CoA reductase: MECR.

Further reactions:
- Palmitoyl-CoA => Hexadecanoic acid. Palmitoyl-CoA + H2O <=> CoA + Hexadecanoic acid (R01274, EC 3.1.2.2, 3.1.2.22). Catalysed by acyl-coenzyme A thioesterase 1/2/4: 121349418, 121349419, 121349483; palmitoyl-protein thioesterase: PPT1 (121349942); acyl-coenzyme A thioesterase 7: ACOT7 (121358475).
- Malonyl-CoA + Very-long-chain acyl-CoA => Very-long-chain 3-oxoacyl-CoA. Very-long-chain acyl-CoA + Malonyl-CoA <=> Very-long-chain 3-oxoacyl-CoA + CO2 + CoA (R10825, EC 2.3.1.199). Catalysed by elongation of very long chain fatty acids protein 6: ELOVL3 (121350343), ELOVL6 (121360313); elongation of very long chain fatty acids protein 2: ELOVL2 (121357794); elongation of very long chain fatty acids protein 5: ELOVL5 (121358889); elongation of very long chain fatty acids protein 1: ELOVL1 (121362119); elongation of very long chain fatty acids protein 4: 121349667, ELOVL4 (121360507); elongation of very long chain fatty acids protein 7: ELOVL7 (121355374).
- Very-long-chain 3-oxoacyl-CoA => Very-long-chain (3R)-3-hydroxyacyl-CoA. Very-long-chain (3R)-3-hydroxyacyl-CoA + NADP+ <=> Very-long-chain 3-oxoacyl-CoA + NADPH + H+ (R10826, EC 1.1.1.330). Catalysed by 17beta-estradiol 17-dehydrogenase / very-long-chain 3-oxoacyl-CoA reductase: HSD17B12 (121349510).
- Very-long-chain (3R)-3-hydroxyacyl-CoA => Very-long-chain trans-2,3-dehydroacyl-CoA. Very-long-chain (3R)-3-hydroxyacyl-CoA <=> Very-long-chain trans-2,3-dehydroacyl-CoA + H2O (R10827, EC 4.2.1.134). Catalysed by very-long-chain (3R)-3-hydroxyacyl-CoA dehydratase: HACD3 (121354388), HACD2 (121356540), HACD4 (121363353), HACD1 (121364055).
- Very-long-chain trans-2,3-dehydroacyl-CoA => Long-chain acyl-CoA. Very-long-chain acyl-CoA + NADP+ <=> Very-long-chain trans-2,3-dehydroacyl-CoA + NADPH + H+ (R10828, EC 1.3.1.93). Catalysed by very-long-chain enoyl-CoA reductase: 121362023, 121363358.
- Long-chain acyl-CoA => Long-chain fatty acid. Long-chain acyl-CoA + H2O <=> Long-chain fatty acid + CoA (R09450, EC 3.1.2.2). Catalysed by acyl-coenzyme A thioesterase 1/2/4: 121349418, 121349419, 121349483; acyl-coenzyme A thioesterase THEM4: 121360148; acyl-coenzyme A thioesterase 7: ACOT7; acyl-coenzyme A thioesterase MBLAC2: MBLAC2 (121350414).

Modules complete in this genome:
- Fatty acid elongation in endoplasmic reticulum (M00415)
- Fatty acid elongation in mitochondria (M00085)
